L-histidine biosynthesis in Martelella mediterranea DSM 17316

Class: Amino-acid biosynthesis. Proteins placed by automatic annotation (unreviewed entries).

Sub-pathway: L-histidine from 5-phospho-alpha-D-ribose 1-diphosphate
Step 1 of 9: ATP phosphoribosyltransferase (EC 2.4.2.17). Genes: hisG (Mame_00073, A0A1U9YVJ6)
  1-(5-phospho-beta-D-ribosyl)-ATP + diphosphate = 5-phospho-alpha-D-ribose 1-diphosphate + ATP [RHEA:18473]
Step 2 of 9: phosphoribosyl-ATP diphosphatase (EC 3.6.1.31). Genes: hisE (Mame_00943, A0A1U9YXZ7)
  1-(5-phospho-beta-D-ribosyl)-ATP + H2O = 1-(5-phospho-beta-D-ribosyl)-5'-AMP + diphosphate + H(+) [RHEA:22828]
Step 3 of 9: phosphoribosyl-AMP cyclohydrolase (EC 3.5.4.19); phosphoribosyl-ATP diphosphatase (EC 3.6.1.31). Genes: hisI (Mame_04012, A0A1U9Z6V4)
  1-(5-phospho-beta-D-ribosyl)-5'-AMP + H2O = 1-(5-phospho-beta-D-ribosyl)-5-[(5-phospho-beta-D-ribosylamino)methylideneamino]imidazole-4-carboxamide [RHEA:20049]
  1-(5-phospho-beta-D-ribosyl)-ATP + H2O = 1-(5-phospho-beta-D-ribosyl)-5'-AMP + diphosphate + H(+) [RHEA:22828]
Step 4 of 9: 1-(5-phosphoribosyl)-5-[(5-phosphoribosylamino)methylideneamino]imidazole-4-carboxamide isomerase (EC 5.3.1.16). Genes: hisA (Mame_00945, A0A1U9YY00)
  1-(5-phospho-beta-D-ribosyl)-5-[(5-phospho-beta-D-ribosylamino)methylideneamino]imidazole-4-carboxamide = 5-[(5-phospho-1-deoxy-D-ribulos-1-ylimino)methylamino]-1-(5-phospho-beta-D-ribosyl)imidazole-4-carboxamide [RHEA:15469]
Step 5 of 9: imidazole glycerol-phosphate synthase (EC 4.3.2.10). Genes: hisF (Mame_00944, A0A1U9YY12)
  5-[(5-phospho-1-deoxy-D-ribulos-1-ylimino)methylamino]-1-(5-phospho-beta-D-ribosyl)imidazole-4-carboxamide + L-glutamine = D-erythro-1-(imidazol-4-yl)glycerol 3-phosphate + 5-amino-1-(5-phospho-beta-D-ribosyl)imidazole-4-carboxamide + L-glutamate + H(+) [RHEA:24793]
Step 5 of 9: imidazole glycerol-phosphate synthase (EC 4.3.2.10); glutaminase (EC 3.5.1.2). Genes: hisH1 (Mame_00946, A0A1U9YY54)
  5-[(5-phospho-1-deoxy-D-ribulos-1-ylimino)methylamino]-1-(5-phospho-beta-D-ribosyl)imidazole-4-carboxamide + L-glutamine = D-erythro-1-(imidazol-4-yl)glycerol 3-phosphate + 5-amino-1-(5-phospho-beta-D-ribosyl)imidazole-4-carboxamide + L-glutamate + H(+) [RHEA:24793]
  L-glutamine + H2O = L-glutamate + NH4(+) [RHEA:15889]
Step 6 of 9: imidazoleglycerol-phosphate dehydratase (EC 4.2.1.19). Genes: hisB (Mame_00947, A0A1U9YY04)
  D-erythro-1-(imidazol-4-yl)glycerol 3-phosphate = 3-(imidazol-4-yl)-2-oxopropyl phosphate + H2O [RHEA:11040]
Step 7 of 9: histidinol-phosphate transaminase (EC 2.6.1.9). Genes: hisC2 (Mame_02218, A0A1U9Z1J0)
  L-histidinol phosphate + 2-oxoglutarate = 3-(imidazol-4-yl)-2-oxopropyl phosphate + L-glutamate [RHEA:23744]
Step 8 of 9: histidinol-phosphatase (EC 3.1.3.15). Genes: hisN (Mame_00987, A0A1U9YY40)
  L-histidinol phosphate + H2O = L-histidinol + phosphate [RHEA:14465]
Step 9 of 9: histidinol dehydrogenase (EC 1.1.1.23). Genes: hisD (Mame_02187, A0A1U9Z1G0)
  L-histidinol + 2 NAD(+) + H2O = L-histidine + 2 NADH + 3 H(+) [RHEA:20641]

Not placed at a step:
Other members. Genes: hisS_1 (Mame_00074, A0A1U9YVJ2)
